DTTP biosynthesis in Desulfitobacterium dehalogenans ATCC 51507

Class: Pyrimidine metabolism. Proteins placed by automatic annotation (unreviewed entries).

Member: thymidylate synthase (FAD) (EC 2.1.1.148). Genes: thyX (Desde_0403, I4A4I7)
  dUMP + (6R)-5,10-methylene-5,6,7,8-tetrahydrofolate + NADPH + H(+) = dTMP + (6S)-5,6,7,8-tetrahydrofolate + NADP(+) [RHEA:29043]
